Cell cycle organisation > mitosis and meiosis > meiotic recombination > meiotic initiation > transcription factor (MMD1/DUET)
Gossypium hirsutum, MapMan bin assignment (PLAZA 5.0)

Identifier: 13.3.5.1.3
Parent bin: Cell cycle organisation > mitosis and meiosis > meiotic recombination > meiotic initiation

Genes assigned to this bin (2):
- Gohir.A02G108901
- Gohir.D03G062000
